AMP biosynthesis via de novo pathway in Rubidibacter lacunae KORDI 51-2

Class: Purine metabolism. Proteins placed by automatic annotation (unreviewed entries).

Sub-pathway: AMP from IMP
Step 1 of 2: adenylosuccinate synthase (EC 6.3.4.4). Genes: purA (KR51_00031030, U5DLG7)
  IMP + L-aspartate + GTP = N(6)-(1,2-dicarboxyethyl)-AMP + GDP + phosphate + 2 H(+) [RHEA:15753]
Step 2 of 2: adenylosuccinate lyase (EC 4.3.2.2). Genes: KR51_00027750 (U5DGQ7)
  (2S)-2-[5-amino-1-(5-phospho-beta-D-ribosyl)imidazole-4-carboxamido]succinate = 5-amino-1-(5-phospho-beta-D-ribosyl)imidazole-4-carboxamide + fumarate [RHEA:23920]
  N(6)-(1,2-dicarboxyethyl)-AMP = fumarate + AMP [RHEA:16853]
